UDP-alpha-D-xylose biosynthesis in Boletus reticuloceps

Class: Nucleotide-sugar biosynthesis. Proteins placed by automatic annotation (unreviewed entries).

Sub-pathway: UDP-alpha-D-xylose from UDP-alpha-D-glucuronate
Step 1 of 1: UDP-glucuronate decarboxylase (EC 4.1.1.35). Genes: JVT61DRAFT_12635 (A0A8I3ADF1)
  UDP-alpha-D-glucuronate + H(+) = UDP-alpha-D-xylose + CO2 [RHEA:23916]
